CDP-diacylglycerol biosynthesis in Planifilum fimeticola

Class: Phospholipid metabolism. Proteins placed by automatic annotation (unreviewed entries).

Sub-pathway: CDP-diacylglycerol from sn-glycerol 3-phosphate
Step 3 of 3: phosphatidate cytidylyltransferase (EC 2.7.7.41). Genes: CLV97_104129 (A0A2T0LHP0)
  a 1,2-diacyl-sn-glycero-3-phosphate + CTP + H(+) = a CDP-1,2-diacyl-sn-glycerol + diphosphate [RHEA:16229]
